Secondary metabolism > terpenoids > carotenoid biosynthesis > carotenes > zeta-carotene isomerase (Z-ISO)
Marchantia polymorpha, MapMan bin assignment (PLAZA 5.0)

Identifier: 9.1.6.1.3
Parent bin: Secondary metabolism > terpenoids > carotenoid biosynthesis > carotenes

Genes assigned to this bin (2):
- Mapoly0040s0091
- Mapoly0040s0092
